# Arginine and proline metabolism - Heliomicrobium modesticaldum
KEGG pathway hmo00330
Organism: Heliomicrobium modesticaldum (Prokaryotes > Bacteria > Clostridia > Heliomicrobium)
Projected from a reference pathway through KEGG orthologs, so not all of it need apply to this organism.
Class: Metabolism > Amino acid metabolism

[Proline biosynthesis, glutamate => proline (module M00015, complete in this genome)]
Step 1: L-Glutamate => L-Glutamyl 5-phosphate. ATP + L-Glutamate <=> ADP + L-Glutamyl 5-phosphate (R00239, EC 2.7.2.11). Catalysed by glutamate 5-kinase: proB (HM1_2703).
Step 2: L-Glutamyl 5-phosphate => L-Glutamate 5-semialdehyde. L-Glutamate 5-semialdehyde + Orthophosphate + NADP+ <=> L-Glutamyl 5-phosphate + NADPH + H+ (R03313, EC 1.2.1.41). Catalysed by glutamate-5-semialdehyde dehydrogenase: proA (HM1_2702).
Step 3: L-Glutamate 5-semialdehyde <=> (S)-1-Pyrroline-5-carboxylate. L-Glutamate 5-semialdehyde <=> (S)-1-Pyrroline-5-carboxylate + H2O (R03314). Non-enzymatic.
Step 4: (S)-1-Pyrroline-5-carboxylate <=> L-Proline. L-Proline + NADP+ <=> (S)-1-Pyrroline-5-carboxylate + NADPH + H+ (R01251, EC 1.5.1.2). Catalysed by pyrroline-5-carboxylate reductase: proC (HM1_2091).

[Polyamine biosynthesis, arginine => agmatine => putrescine => spermidine (module M00133, partly present)]
Step 1: L-Arginine => Agmatine. L-Arginine <=> Agmatine + CO2 (R00566, EC 4.1.1.19). Catalysed by arginine decarboxylase: speA (HM1_0760); arginine decarboxylase: pdaD (HM1_1757).
Step 2: Agmatine => Putrescine. Reaction R01157. No gene is listed for this step.
Step 3: New starting compound: S-Adenosyl-L-methionine => S-Adenosylmethioninamine. S-Adenosyl-L-methionine + H+ <=> S-Adenosylmethioninamine + CO2 (R00178, EC 4.1.1.50). Catalysed by S-adenosylmethionine decarboxylase: speD (HM1_0215), speD (HM1_1062), speH (HM1_1641).
Step 4: S-Adenosylmethioninamine + Putrescine => Spermidine. S-Adenosylmethioninamine + Putrescine <=> 5'-Methylthioadenosine + Spermidine (R01920, EC 2.5.1.16). Catalysed by spermidine synthase: speE (HM1_1758).

[Further reactions]
(S)-1-Pyrroline-5-carboxylate <=> L-Proline. L-Proline + NAD+ <=> (S)-1-Pyrroline-5-carboxylate + NADH + H+ (R01248, EC 1.5.1.2). Catalysed by pyrroline-5-carboxylate reductase: proC.
Agmatine => N-Carbamoylputrescine. Agmatine + H2O <=> N-Carbamoylputrescine + Ammonia (R01416, EC 3.5.3.12). Catalysed by agmatine deiminase: aguA (HM1_2344).
N-Carbamoylputrescine => Putrescine. N-Carbamoylputrescine + H2O <=> Putrescine + CO2 + Ammonia (R01152, EC 3.5.1.53). Catalysed by N-carbamoylputrescine amidase: HM1_2343.
Putrescine => 4-Aminobutyraldehyde. Putrescine + 2-Oxoglutarate <=> 4-Aminobutyraldehyde + L-Glutamate (R01155, EC 2.6.1.82). Catalysed by putrescine aminotransferase: oat (HM1_1941).
L-1-Pyrroline-3-hydroxy-5-carboxylate => Hydroxyproline. Hydroxyproline + NAD+ <=> L-1-Pyrroline-3-hydroxy-5-carboxylate + NADH + H+ (R03291, EC 1.5.1.2). Catalysed by pyrroline-5-carboxylate reductase: proC.
L-1-Pyrroline-3-hydroxy-5-carboxylate => Hydroxyproline. Hydroxyproline + NADP+ <=> L-1-Pyrroline-3-hydroxy-5-carboxylate + NADPH + H+ (R03293, EC 1.5.1.2). Catalysed by pyrroline-5-carboxylate reductase: proC.
L-erythro-4-Hydroxyglutamate => (4R)-4-Hydroxy-2-oxoglutarate. L-erythro-4-Hydroxyglutamate + 2-Oxoglutarate <=> (4R)-4-Hydroxy-2-oxoglutarate + L-Glutamate (R05052, EC 2.6.1.1). Catalysed by aspartate aminotransferase: aspB (HM1_1327); aspartate aminotransferase: aspB (HM1_1642).

[Modules complete in this genome]
Proline biosynthesis, glutamate => proline (M00015)
